Complex: Predicted complex F11R-IL12A
Organism: Homo sapiens
Complex Portal accession: CPX-13445

Components:
- IL12A (Interleukin-12 subunit alpha, UniProt P29459)
- F11R (Junctional adhesion molecule A, UniProt Q9Y624)

hu.MAP: huMAP3_03761.1
Evidence: machine learning method evidence used in automatic assertion (ECO:0008004)